Pathway: Glyoxylate and dicarboxylate metabolism - Lactococcus sp. NH2-7C
KEGG pathway lacn00630
Organism: Lactococcus sp. NH2-7C (Prokaryotes > Bacteria > Bacilli > Lactococcus)
Projected from a reference pathway through KEGG orthologs, so not all of it need apply to this organism.
Only part of this genome's gene assignments is listed here.
Class: Metabolism > Carbohydrate metabolism

Reactions
  Acetyl-CoA => Acetoacetyl-CoA. 2 Acetyl-CoA <=> CoA + Acetoacetyl-CoA (R00238, EC 2.3.1.9). Catalysed by acetyl-CoA C-acetyltransferase: QJV49_04035.
  Glycine => L-Serine. 5,10-Methylenetetrahydrofolate + Glycine + H2O <=> Tetrahydrofolate + L-Serine (R00945, EC 2.1.2.1). Catalysed by glycine hydroxymethyltransferase: glyA (QJV49_10500).
  Glycine => Ammonia. Glycine + Tetrahydrofolate + NAD+ <=> 5,10-Methylenetetrahydrofolate + Ammonia + CO2 + NADH + H+ (R01221, EC 1.4.1.27). Catalysed by dihydrolipoyl dehydrogenase: lpdA (QJV49_07565).
  Citrate <=> cis-Aconitate. Citrate <=> cis-Aconitate + H2O (R01325, EC 4.2.1.3). Catalysed by aconitate hydratase A / 2-methylisocitrate dehydratase: acnA (QJV49_10765).
  cis-Aconitate <=> Isocitrate. Isocitrate <=> cis-Aconitate + H2O (R01900, EC 4.2.1.3). Catalysed by aconitate hydratase A / 2-methylisocitrate dehydratase: acnA.
  L-Glutamate => L-Glutamine. ATP + L-Glutamate + Ammonia <=> ADP + Orthophosphate + L-Glutamine (R00253, EC 6.3.1.2). Catalysed by glutamine synthetase: glnA (QJV49_06930).
  D-Glycerate => 2-Phospho-D-glycerate. D-Glycerate + ATP <=> 2-Phospho-D-glycerate + ADP (R08572, EC 2.7.1.165). Catalysed by glycerate 2-kinase: QJV49_12045.
